Gut microbiome atlas model msp_0342: Transport
Organism: Flavonifractor sp. 2789STDY5834931 / Clostridiales bacterium CCNA10 (metagenomic species pangenome msp_0342)
162 reactions.
The model file names no subsystems; reactions are grouped by the subsystem or pathway that their identifiers have in BiGG, VMH, KEGG or MetaCyc, so a group may be only a fragment of its pathway.

1. t_Cl
   Cl- [boundary] <=> Cl- [cytosol]

2. t_Sulfate
   Sulfate [boundary] <=> Sulfate [cytosol]

3. t_Cu2+
   Cu2+ [boundary] <=> Cu2+ [cytosol]

4. t_Mg
   Mg [boundary] <=> Mg [cytosol]

5. t_Ca2+
   Ca2+ [boundary] <=> Ca2+ [cytosol]

6. t_NH3
   NH3 [boundary] <=> NH3 [cytosol]

7. t_H2O
   H2O [boundary] <=> H2O [cytosol]

8. t_Biomass
   Biomass [boundary] <=> Biomass [cytosol]

9. t_Butyrate
   Butyrate [boundary] <=> Butyrate [cytosol]

10. t_D-Lactate
   D-Lactate [boundary] <=> D-Lactate [cytosol]

11. t_Ethanol
   Ethanol [boundary] <=> Ethanol [cytosol]

12. t_Formate
   Formate [boundary] <=> Formate [cytosol]

13. t_H2
   H2 [boundary] <=> H2 [cytosol]

14. t_L-Lactate
   L-Lactate [boundary] <=> L-Lactate [cytosol]

15. t_Nitrite
   Nitrite [boundary] <=> Nitrite [cytosol]

16. t_Phosphate
   Phosphate [boundary] <=> Phosphate [cytosol]

17. t_Propionate
   Propionate [boundary] <=> Propionate [cytosol]

18. t_O2
   O2 [boundary] <=> O2 [cytosol]

19. t_D-Glucose
   D-Glucose [boundary] <=> D-Glucose [cytosol]

20. t_CO2
   CO2 [boundary] <=> CO2 [cytosol]

21. t_Acetate
   Acetate [boundary] <=> Acetate [cytosol]

22. t_Succinate
   Succinate [boundary] <=> Succinate [cytosol]

23. t_H2S
   H2S [boundary] <=> H2S [cytosol]

24. t_Fe2
   Fe2+ [boundary] <=> Fe2+ [cytosol]

25. t_fe3
   fe3 [boundary] <=> fe3 [cytosol]

26. t_Acetaldehyde
   Acetaldehyde [boundary] <=> Acetaldehyde [cytosol]

27. t_Adenosine
   Adenosine [boundary] <=> Adenosine [cytosol]

28. t_AMP
   AMP [boundary] <=> AMP [cytosol]

29. t_Amylotriose
   Amylotriose [boundary] <=> Amylotriose [cytosol]

30. t_BIOT
   BIOT [boundary] <=> BIOT [cytosol]

31. t_Choline
   Choline [boundary] <=> Choline [cytosol]

32. t_Cytidine
   Cytidine [boundary] <=> Cytidine [cytosol]

33. t_Cytosine
   Cytosine [boundary] <=> Cytosine [cytosol]

34. t_DAlanine
   D-Alanine [boundary] <=> D-Alanine [cytosol]

35. t_Deoxyadenosine
   Deoxyadenosine [boundary] <=> Deoxyadenosine [cytosol]

36. t_Deoxycytidine
   Deoxycytidine [boundary] <=> Deoxycytidine [cytosol]

37. t_Deoxyguanosine
   Deoxyguanosine [boundary] <=> Deoxyguanosine [cytosol]

38. t_Deoxyinosine
   Deoxyinosine [boundary] <=> Deoxyinosine [cytosol]

39. t_Deoxyuridine
   Deoxyuridine [boundary] <=> Deoxyuridine [cytosol]

40. t_DRibose
   D-Ribose [boundary] <=> D-Ribose [cytosol]

41. t_DSerine
   D-Serine [boundary] <=> D-Serine [cytosol]

42. t_GLUM
   GLUM [boundary] <=> GLUM [cytosol]

43. t_Glycerol
   Glycerol [boundary] <=> Glycerol [cytosol]

44. t_GSH
   GSH [boundary] <=> GSH [cytosol]

45. t_Guanine
   Guanine [boundary] <=> Guanine [cytosol]

46. t_H2S2O3
   H2S2O3 [boundary] <=> H2S2O3 [cytosol]

47. t_Heme
   Heme [boundary] <=> Heme [cytosol]

48. t_Homocysteine
   Homocysteine [boundary] <=> Homocysteine [cytosol]

49. t_HYXN
   HYXN [boundary] <=> HYXN [cytosol]

50. t_Inosine
   Inosine [boundary] <=> Inosine [cytosol]

51. t_LAlanine
   L-Alanine [boundary] <=> L-Alanine [cytosol]

52. t_LArabinose
   L-Arabinose [boundary] <=> L-Arabinose [cytosol]

53. t_LArginine
   L-Arginine [boundary] <=> L-Arginine [cytosol]

54. t_LAsparagine
   L-Asparagine [boundary] <=> L-Asparagine [cytosol]

55. t_LAspartate
   L-Aspartate [boundary] <=> L-Aspartate [cytosol]

56. t_LCysteine
   L-Cysteine [boundary] <=> L-Cysteine [cytosol]

57. t_LGlutamate
   L-Glutamate [boundary] <=> L-Glutamate [cytosol]

58. t_LGlutamine
   L-Glutamine [boundary] <=> L-Glutamine [cytosol]

59. t_LHistidine
   L-Histidine [boundary] <=> L-Histidine [cytosol]

60. t_LInositol
   L-Inositol [boundary] <=> L-Inositol [cytosol]

61. t_LIsoleucine
   L-Isoleucine [boundary] <=> L-Isoleucine [cytosol]

62. t_LLeucine
   L-Leucine [boundary] <=> L-Leucine [cytosol]

63. t_LLysine
   L-Lysine [boundary] <=> L-Lysine [cytosol]

64. t_LMethionine
   L-Methionine [boundary] <=> L-Methionine [cytosol]

65. t_LPhenylalanine
   L-Phenylalanine [boundary] <=> L-Phenylalanine [cytosol]

66. t_LThreonine
   L-Threonine [boundary] <=> L-Threonine [cytosol]

67. t_LTryptophan
   L-Tryptophan [boundary] <=> L-Tryptophan [cytosol]

68. t_LTyrosine
   L-Tyrosine [boundary] <=> L-Tyrosine [cytosol]

69. t_LValine
   L-Valine [boundary] <=> L-Valine [cytosol]

70. t_Maltose
   Maltose [boundary] <=> Maltose [cytosol]

71. t_Niacin
   Niacin [boundary] <=> Niacin [cytosol]

72. t_Ornithine
   Ornithine [boundary] <=> Ornithine [cytosol]

73. t_PPi
   PPi [boundary] <=> PPi [cytosol]

74. t_Pyridoxol
   Pyridoxol [boundary] <=> Pyridoxol [cytosol]

75. t_XAN
   XAN [boundary] <=> XAN [cytosol]

76. t_5Deoxyadenosine
   5'-Deoxyadenosine [boundary] <=> 5'-Deoxyadenosine [cytosol]

77. t_Acetoacetate
   Acetoacetate [boundary] <=> Acetoacetate [cytosol]

78. t_BET
   BET [boundary] <=> BET [cytosol]

79. t_Calomide
   Calomide [boundary] <=> Calomide [cytosol]

80. t_Cbl
   Cbl [boundary] <=> Cbl [cytosol]

81. t_Citrate
   Citrate [boundary] <=> Citrate [cytosol]

82. t_CysGly
   Cys-Gly [boundary] <=> Cys-Gly [cytosol]

83. t_Glycine
   Glycine [boundary] <=> Glycine [cytosol]

84. t_Glycolaldehyde
   Glycolaldehyde [boundary] <=> Glycolaldehyde [cytosol]

85. t_LProline
   L-Proline [boundary] <=> L-Proline [cytosol]

86. t_Maltohexaose
   Maltohexaose [boundary] <=> Maltohexaose [cytosol]

87. t_Methanol
   Methanol [boundary] <=> Methanol [cytosol]

88. t_NAcetylDglucosamine
   N-Acetyl-D-glucosamine [boundary] <=> N-Acetyl-D-glucosamine [cytosol]

89. t_PM
   PM [boundary] <=> PM [cytosol]

90. t_Putrescine
   Putrescine [boundary] <=> Putrescine [cytosol]

91. t_Pyridoxal
   Pyridoxal [boundary] <=> Pyridoxal [cytosol]

92. t_Riboflavin
   Riboflavin [boundary] <=> Riboflavin [cytosol]

93. t_Salicin
   Salicin [boundary] <=> Salicin [cytosol]

94. t_Sorbitol
   Sorbitol [boundary] <=> Sorbitol [cytosol]

95. t_Spermidine
   Spermidine [boundary] <=> Spermidine [cytosol]

96. t_Sucrose
   Sucrose [boundary] <=> Sucrose [cytosol]

97. t_Taurine
   Taurine [boundary] <=> Taurine [cytosol]

98. t_Thiamin
   Thiamin [boundary] <=> Thiamin [cytosol]

99. t_Thymidine
   Thymidine [boundary] <=> Thymidine [cytosol]

100. t_Thyminose
   Thyminose [boundary] <=> Thyminose [cytosol]

101. t_TRHL
   TRHL [boundary] <=> TRHL [cytosol]

102. t_Uracil
   Uracil [boundary] <=> Uracil [cytosol]

103. t_Uridine
   Uridine [boundary] <=> Uridine [cytosol]

104. t_Ursin
   Ursin [boundary] <=> Ursin [cytosol]

105. t_Mn2+
   Mn2+ [boundary] <=> Mn2+ [cytosol]

106. t_Formaldehyde
   Formaldehyde [boundary] <=> Formaldehyde [cytosol]

107. t_Fumarate
   Fumarate [boundary] <=> Fumarate [cytosol]

108. t_Oxidized glutathione
   Oxidized glutathione [boundary] <=> Oxidized glutathione [cytosol]

109. t_Adenine
   Adenine [boundary] <=> Adenine [cytosol]

110. t_Nicotinamide
   Nicotinamide [boundary] <=> Nicotinamide [cytosol]

111. t_Co2+
   Co2+ [boundary] <=> Co2+ [cytosol]

112. t_D-Glutamate
   D-Glutamate [boundary] <=> D-Glutamate [cytosol]

113. t_Nitrate
   Nitrate [boundary] <=> Nitrate [cytosol]

114. t_Chorismate
   Chorismate [boundary] <=> Chorismate [cytosol]

115. t_Folate
   Folate [boundary] <=> Folate [cytosol]

116. t_N-Acetyl-D-mannosamine
   N-Acetyl-D-mannosamine [boundary] <=> N-Acetyl-D-mannosamine [cytosol]

117. t_Siroheme
   Siroheme [boundary] <=> Siroheme [cytosol]

118. t_Selenate
   Selenate [boundary] <=> Selenate [cytosol]

119. t_Menaquinone 7
   Menaquinone 7 [boundary] <=> Menaquinone 7 [cytosol]

120. NADH dehydrogenase (menaquinone-7 & 4 protons), EC 1.6.5.3
   NADH [cytosol] + 5 H+ [cytosol] + Menaquinone 7 [cytosol] => NAD [cytosol] + mql7 [cytosol] + 4 H+ [extracellularC]

121. NADH dehydrogenase (Menaquinone 7 & 2 protons)
   NADH [cytosol] + 3 H+ [cytosol] + Menaquinone 7 [cytosol] => NAD [cytosol] + mql7 [cytosol] + 2 H+ [extracellularC]

122. t_2-Demethylmenaquinone 8
   2-Demethylmenaquinone 8 [boundary] <=> 2-Demethylmenaquinone 8 [cytosol]

123. NADH dehydrogenase (demethylmenaquinone-8 & 3 protons) (periplasm), EC 1.6.5.3
   NADH [cytosol] + 2-Demethylmenaquinone 8 [cytosol] + H+ [extracellularC] => NAD [cytosol] + 2-Demethylmenaquinol 8 [cytosol]

124. NADH dehydrogenase (demethylmenaquinone-8 & 2.8 protons), EC 1.6.5.3
   NADH [cytosol] + 3.8 H+ [cytosol] + 2-Demethylmenaquinone 8 [cytosol] => NAD [cytosol] + 2-Demethylmenaquinol 8 [cytosol] + 2.8 H+ [extracellularC]

125. t_Menaquinone 8
   Menaquinone 8 [boundary] <=> Menaquinone 8 [cytosol]

126. NADH dehydrogenase (menaquinone-8 & 3 protons) (periplasm), EC 1.6.5.3
   NADH [cytosol] + 4 H+ [cytosol] + Menaquinone 8 [cytosol] => NAD [cytosol] + Menaquinol 8 [cytosol] + 3 H+ [extracellularC]

127. NADH dehydrogenase (menaquinone-8 & 2 protons), EC 1.6.5.3
   NADH [cytosol] + 3 H+ [cytosol] + Menaquinone 8 [cytosol] => NAD [cytosol] + Menaquinol 8 [cytosol] + 2 H+ [extracellularC]

128. t_Ubiquinone-8
   Ubiquinone-8 [boundary] <=> Ubiquinone-8 [cytosol]

129. t_2-Oxobutyrate
   2-Oxobutyrate [boundary] <=> 2-Oxobutyrate [cytosol]

130. t_3MOP
   3MOP [boundary] <=> 3MOP [cytosol]

131. t_ABEE
   ABEE [boundary] <=> ABEE [cytosol]

132. t_Neu5Ac
   Neu5Ac [boundary] <=> Neu5Ac [cytosol]

133. t_Glycerol-3-phosphate
   Glycerol-3-phosphate [boundary] <=> Glycerol-3-phosphate [cytosol]

134. t_H+
   H+ [boundary] <=> H+ [cytosol]

135. t_indol
   indol [boundary] <=> indol [cytosol]

136. t_Nicotinamide ribonucleotide
   Nicotinamide ribonucleotide [boundary] <=> Nicotinamide ribonucleotide [cytosol]

137. t_PAN
   PAN [boundary] <=> PAN [cytosol]

138. t_Pyridoxal phosphate
   Pyridoxal phosphate [boundary] <=> Pyridoxal phosphate [cytosol]

139. t_Zn2+
   Zn2+ [boundary] <=> Zn2+ [cytosol]

140. t_1,2-Diacyl-sn-glycerol dioctadecanoyl
   1,2-Diacyl-sn-glycerol dioctadecanoyl [boundary] <=> 1,2-Diacyl-sn-glycerol dioctadecanoyl [cytosol]

141. t_meso-2,6-Diaminopimelate
   meso-2,6-Diaminopimelate [boundary] <=> meso-2,6-Diaminopimelate [cytosol]

142. t_L-Serine
   L-Serine [boundary] <=> L-Serine [cytosol]

143. t_D-Fructose
   D-Fructose [boundary] <=> D-Fructose [cytosol]

144. t_D-Mannose
   D-Mannose [boundary] <=> D-Mannose [cytosol]

145. t_Oxalate
   Oxalate [boundary] <=> Oxalate [cytosol]

146. t_beta D-Galactose
   beta D-Galactose [boundary] <=> beta D-Galactose [cytosol]

147. t_L-Fucose
   L-Fucose [boundary] <=> L-Fucose [cytosol]

148. t_Arabinan
   Arabinan [boundary] <=> Arabinan [cytosol]

149. t_Starch
   Starch [boundary] <=> Starch [cytosol]

150. t_octanoate
   octanoate [boundary] <=> octanoate [cytosol]

151. t_Melibiose
   Melibiose [boundary] <=> Melibiose [cytosol]

152. t_Amylose
   Amylose [boundary] <=> Amylose [cytosol]

153. t_Raffinose_Melitose
   Melitose [boundary] <=> Melitose [cytosol]

154. t_Isovaleric_acid
   Isovaleric acid [boundary] <=> Isovaleric acid [cytosol]

155. t_H2O2
   H2O2 [boundary] <=> H2O2 [cytosol]

156. t_Nitric_oxide
   NO [boundary] <=> NO [cytosol]

157. NADH dehydrogenase (ubiquinone-8 & 3 protons) (periplasm), EC 1.6.5.3
   NADH [cytosol] + 4 H+ [cytosol] + Ubiquinone-8 [cytosol] => NAD [cytosol] + Ubiquinol-8 [cytosol] + 3 H+ [extracellularC]

158. NADH:ubiquinone oxidoreductase, EC 1.6.5.3, 1.6.99.3
   QH2 [cytosol] => Q [cytosol] + 2 H+ [extracellularC]

159. NADH dehydrogenase (ubiquinone-8 & 4 protons), EC 1.6.5.3
   NADH [cytosol] + 5 H+ [cytosol] + Ubiquinone-8 [cytosol] => NAD [cytosol] + Ubiquinol-8 [cytosol] + 4 H+ [extracellularC]

160. NADH dehydrogenase (methylmenaquinone-7 & 4 protons), EC 1.6.5.3
   NADH [cytosol] + 5 H+ [cytosol] + methylmenaquinone 7 [cytosol] => NAD [cytosol] + methymenaquinol 7 [cytosol] + 4 H+ [extracellularC]

161. NADH dehydrogenase (ubiquinone-8 & 3.5 protons), EC 1.6.5.3
   NADH [cytosol] + 4.5 H+ [cytosol] + Ubiquinone-8 [cytosol] => NAD [cytosol] + Ubiquinol-8 [cytosol] + 3.5 H+ [extracellularC]

162. t_Sulfite
   Sulfite [boundary] <=> Sulfite [cytosol]